N(7)-methylguanine-tRNA biosynthesis in Gracilinema caldarium DSM 7334

Class: tRNA modification. Proteins placed by automatic annotation (unreviewed entries).

Member: tRNA (guanine(46)-N(7))-methyltransferase (EC 2.1.1.33). Genes: trmB (Spica_1481, F8EXP4)
  guanosine(46) in tRNA + S-adenosyl-L-methionine = N(7)-methylguanosine(46) in tRNA + S-adenosyl-L-homocysteine [RHEA:42708]
